Pathway: Homologous recombination - Mercenaria mercenaria (northern quahog)
KEGG pathway mmer03440
Organism: Mercenaria mercenaria (northern quahog) (Eukaryotes > Animals > other Protostomes > Mollusks)
Genes are placed on KEGG's reference pathway by orthology. The organism may not use every step.
Class: Genetic Information Processing > Replication and repair

Homologous recombination (HR) is essential for the accurate repair of DNA double-strand breaks (DSBs), potentially lethal lesions. HR takes place in the late S-G2 phase of the cell cycle and involves the generation of a single-stranded region of DNA, followed by strand invasion, formation of a Holliday junction, DNA synthesis using the intact strand as a template, branch migration and resolution. It is investigated that RecA/Rad51 family proteins play a central role. The breast cancer susceptibility protein Brca2 and the RecQ helicase BLM (Bloom syndrome mutated) are tumor suppressors that maintain genome integrity, at least in part, through HR.

Interactions and regulation (reference wiring, genes placed by orthology):
  Key: -> activation, -| inhibition, => induced expression, =| repressed expression, --- binding, -+- dissociation, ..> indirect effect, -/- lost interaction, ... state change.
  123557604 [RAD50]/123558527 [RAD50] --- 123563525 [MRE11]; 123541222 [RBBP8]
  123557604 [RAD50]/123558527 [RAD50] is linked to 123548711 [NBN] (relation type not given)
  123541222 [RBBP8] --- 123563525 [MRE11]
  123533774 [BRIP1] --- 123560779 [TOPBP1]
  123524257 [BABAM] --- 123525423 [BRE]; 128550756 [BRCC3]; 123547242 [FAM175A]
  123536820 [SYCP3] -| 123565454 [BRCA2]
  123565454 [BRCA2] --- 123559422 [SHFM1]

Genes:
  123524821: polyribonucleotide nucleotidyltransferase 1, mitochondrial-like [K00962; EC 2.7.7.8]
  123563506: cyclin-dependent kinase 1-like [K02087; EC 2.7.11.22, 2.7.11.23]
  123559416: cyclin-dependent kinase 2-like [K02206; EC 2.7.11.22]
  123545030: LOW QUALITY PROTEIN: DNA replication licensing factor mcm5-like [K02209; EC 5.6.2.3]
  123554643: DNA replication licensing factor MCM7 [K02210; EC 5.6.2.3]
  123548928: DNA replication licensing factor MCM4 [K02212; EC 5.6.2.3]
  123554179: serine/threonine-protein kinase Chk1-like [K02216; EC 2.7.11.1]
  123535687: DNA polymerase delta catalytic subunit-like [K02327; EC 2.7.7.7]
  123565060: DNA polymerase delta subunit 2-like [K02328]
  123529959: DNA replication licensing factor mcm2-like [K02540; EC 5.6.2.3]
  128549685: zygotic DNA replication licensing factor mcm3-like isoform X1 [K02541; EC 5.6.2.3]
  123561331: DNA replication licensing factor MCM6 [K02542; EC 5.6.2.3]
  123534584: cell cycle checkpoint protein RAD1-like isoform X1 [K02830; EC 3.1.11.2]
  123536025: LOW QUALITY PROTEIN: DNA topoisomerase 3-beta-1-like [K03165; EC 5.6.2.1]
  123563720: DNA topoisomerase 3-alpha-like [K03165; EC 5.6.2.1]
  123553759: DNA polymerase delta subunit 3-like [K03504]
  123533661: DNA polymerase delta subunit 4-like [K03505]
  123529145: uncharacterized protein LOC123529145 [K03654; EC 5.6.2.4]
  123543330: ATP-dependent DNA helicase RecQ-like [K03654; EC 5.6.2.4]
  123566701: protein unc-13 homolog A-like [K03654; EC 5.6.2.4]
  123526459: DNA repair protein RAD51 homolog A [K04482]
  123527530: serine-protein kinase ATM-like [K04728; EC 2.7.11.1]
  123551177: serine-protein kinase ATM-like [K04728; EC 2.7.11.1]
  123525344: serine/threonine-protein kinase ATR-like [K06640; EC 2.7.11.1]
  123533799: serine/threonine-protein kinase Chk2-like [K06641; EC 2.7.11.1]
  123524601: cell cycle checkpoint protein RAD17-like [K06662]
  123533998: replication protein A 70 kDa DNA-binding subunit-like [K07466]
  123532148: DNA mismatch repair protein Mlh1-like [K08734]
  123566648: DNA mismatch repair protein Msh6-like isoform X2 [K08737]
  123565454: uncharacterized protein LOC123565454 [K08775]
  123525538: crossover junction endonuclease MUS81-like [K08991; EC 3.1.22.-]
  123556832: structure-specific endonuclease subunit SLX4-like [K10484]
  123530189: ubiquitin-conjugating enzyme E2 N [K10580; EC 2.3.2.23]
  123558580: E3 ubiquitin-protein ligase HERC2-like [K10595; EC 2.3.2.26]
  123530364: E3 ubiquitin-protein ligase RNF8-like isoform X1 [K10667; EC 2.3.2.27]
  123531670: BRCA1-associated RING domain protein 1-like [K10683]
  123549647: ubiquitin-conjugating enzyme E2 variant 1-like [K10704]
  123560779: DNA topoisomerase 2-binding protein 1-A-like [K10728]
  123548927: ATP-dependent DNA helicase Q4-like isoform X1 [K10730; EC 5.6.2.4]
  123525559: replication protein A 32 kDa subunit-B-like [K10739]
  123531594: uncharacterized protein LOC123531594 [K10740]
  123526144: exonuclease 1-like [K10746; EC 3.1.-.-]
  123563673: DNA ligase 1-like [K10747; EC 6.5.1.1, 6.5.1.6, 6.5.1.7]
  123563525: double-strand break repair protein MRE11-like isoform X2 [K10865]
  123557604: DNA repair protein RAD50-like [K10866; EC 3.6.-.-]
  123558527: DNA repair protein RAD50-like [K10866; EC 3.6.-.-]
  123548711: nibrin-like [K10867]
  123535191: DNA repair protein RAD51 homolog 3-like isoform X1 [K10870]
  123534476: DNA repair protein RAD51 homolog 4-like isoform X1 [K10871]
  123529306: uncharacterized protein LOC123529306 isoform X1 [K10873]
  123525119: DNA repair and recombination protein RAD54-like [K10875; EC 5.6.2.-]
  123564569: DNA repair and recombination protein RAD54B-like [K10877; EC 5.6.2.-]
  123535044: DNA repair protein XRCC2-like [K10879]
  123545350: DNA repair protein XRCC3-like [K10880]
  123559422: 26S proteasome complex subunit SEM1-like [K10881]
  123562257: crossover junction endonuclease EME1-like [K10882; EC 3.1.22.-]
  123533771: Fanconi anemia group M protein-like [K10896]
  123530778: bifunctional 3'-5' exonuclease/ATP-dependent helicase WRN-like [K10900; EC 5.6.2.4]
  123565521: recQ-like DNA helicase BLM [K10901; EC 5.6.2.4]
  123558506: ATP-dependent DNA helicase Q5-like [K10902; EC 5.6.2.4]
  123560409: checkpoint protein HUS1-like [K10903]
  123551455: uncharacterized protein LOC123551455 isoform X1 [K10905]
  123533620: cell cycle checkpoint control protein RAD9A-like isoform X1 [K10994; EC 3.1.11.2]
  123534906: protein mono-ADP-ribosyltransferase PARP14-like isoform X1 [K11251]
  123547796: histone H2A-like [K11251]
  123554129: histone H2A-like [K11251]
  123563426: histone H2A.V [K11251]
  123564782: core histone macro-H2A.1-like [K11251]
  128552357: histone H2A [K11251]
  128558602: histone H2A-like [K11251]
  123556492: sister chromatid cohesion protein PDS5 homolog A-like [K11267]
  123522829: histone 24-like [K11275]
  123524855: histone H1-delta-like [K11275]
  123566416: histone 24-like [K11275]
  128550756: lys-63-specific deubiquitinase BRCC36-like [K11864; EC 3.4.19.-]
  123525423: BRISC and BRCA1-A complex member 2-like [K12173]
  123548664: structure-specific endonuclease subunit slx1-like [K15078; EC 3.6.1.-]
  123523494: ATP-dependent DNA helicase PIF1 [K15255; EC 5.6.2.3]
  123536104: uncharacterized protein LOC123536104 [K15338; EC 3.1.-.-]
  123533774: Fanconi anemia group J protein homolog [K15362; EC 5.6.2.3]
  123523894: recQ-mediated genome instability protein 2-like [K15365]
  123536820: synaptonemal complex protein 3-like isoform X1 [K19528]
  123541222: uncharacterized protein LOC123541222 [K20773; EC 3.1.-.-]
  123547242: BRCA1-A complex subunit Abraxas 1-like [K20774]
  123524257: BRISC and BRCA1-A complex member 1-like isoform X1 [K20776]
  123556108: E3 ubiquitin-protein ligase rnf168-like [K20779; EC 2.3.2.31]
  123525088: mediator of DNA damage checkpoint protein 1-like isoform X1 [K20780]
  123523096: tumor suppressor p53-binding protein 1 [K20915]
  123528457: E3 SUMO-protein ligase NSE2-like isoform X2 [K22756; EC 2.3.2.-]
  123534815: E3 SUMO-protein ligase NSE2-like [K22756; EC 2.3.2.-]
  123563717: fidgetin-like protein 1 [K22766; EC 5.6.2.-]
  123525483: structural maintenance of chromosomes protein 5-like [K22803]
  123524626: structural maintenance of chromosomes protein 6-like isoform X1 [K22804]
  123549466: DNA repair-scaffolding protein-like [K22806]
  123525556: non-structural maintenance of chromosomes element 1 homolog [K22817; EC 2.3.2.27]
  123533216: non-structural maintenance of chromosomes element 3 homolog [K22823]
  123534329: zinc finger SWIM domain-containing protein 7-like [K25770]
  123551489: ATPase SWSAP1-like [K25771]
  123525321: uncharacterized protein LOC123525321 isoform X1 [K26126]
